A KEGG organism pathway
Organism: Pyricularia oryzae (Eukaryotes > Fungi > Ascomycetes > Sordariomycetes)
Genes are placed on KEGG's reference pathway by orthology. The organism may not use every step.

[Reaction sequence 1]
1. (Glc)2 (GlcNAc)2 (Man)9 (Asn)1 => (Glc)1 (GlcNAc)2 (Man)9 (Asn)1. H2O + G00171 <=> D-Glucose + G00010 (R05980, EC 3.2.1.207). Catalysed by mannosyl-oligosaccharide alpha-1,3-glucosidase: MGG_08623.
2. (Glc)1 (GlcNAc)2 (Man)9 (Asn)1 => (GlcNAc)2 (Man)9 (Asn)1. H2O + G00010 <=> D-Glucose + G00011 (R05981, EC 3.2.1.207). Catalysed by mannosyl-oligosaccharide alpha-1,3-glucosidase: MGG_08623.
3. (GlcNAc)2 (Man)9 (Asn)1 => (GlcNAc)2 (Man)8 (Asn)1. H2O + G00011 <=> D-Mannose + G10694 (R06722, EC 3.2.1.209). Catalysed by endoplasmic reticulum Man9GlcNAc2 1,2-alpha-mannosidase: MGG_11408.
4. (GlcNAc)2 (Man)8 (Asn)1 => (GlcNAc)2 (Man)5 (Asn)1. G10694 + 3 H2O <=> G00012 + 3 D-Mannose (R12479, EC 3.2.1.113). Catalysed by mannosyl-oligosaccharide alpha-1,2-mannosidase: MGG_00084, MGG_11475, MGG_07666, MGG_00994, MGG_11599, MGG_15668, MGG_16202.
5. (GlcNAc)2 (Man)5 (Asn)1 => (GlcNAc)2 (Man)9 (Asn)1. GDP-D-mannose + G10694 <=> GDP + G01813 (R08599, EC 2.4.1.232). Catalysed by alpha 1,6-mannosyltransferase: MGG_02859, MGG_05011, MGG_08652.

[Further reactions]
  (Glc)3 (GlcNAc)2 (Man)9 (PP-Dol)1 + Protein asparagine => Dolichyl diphosphate + (Glc)3 (GlcNAc)2 (Man)9 (Asn)1. Protein asparagine + G00008 <=> Dolichyl diphosphate + G00009 (R05976, EC 2.4.99.18). Catalysed by dolichyl-diphosphooligosaccharide---protein glycosyltransferase subunit 4: MGG_06667; dolichyl-diphosphooligosaccharide---protein glycosyltransferase: MGG_04773; dolichyl-diphosphooligosaccharide---protein glycosyltransferase subunit 1 (ribophorin I): MGG_09287; dolichyl-diphosphooligosaccharide---protein glycosyltransferase subunit 2 (ribophorin II): MGG_03687; dolichyl-diphosphooligosaccharide---protein glycosyltransferase subunit DAD1/OST2: MGG_05758; dolichyl-diphosphooligosaccharide---protein glycosyltransferase subunit 3/6: MGG_04500; dolichyl-diphosphooligosaccharide---protein glycosyltransferase subunit DDOST/WBP1: MGG_02821.
  UDP-N-acetyl-D-glucosamine + N-Acetyl-D-glucosaminyldiphosphodolichol <=> UDP + N,N'-Chitobiosyldiphosphodolichol (R05970, EC 2.4.1.141). Catalysed by beta-1,4-N-acetylglucosaminyltransferase: MGG_07272; beta-1,4-N-acetylglucosaminyltransferase: MGG_17724.
  GDP-D-mannose + N,N'-Chitobiosyldiphosphodolichol <=> GDP + G00003 (R05972, EC 2.4.1.142). Catalysed by beta-1,4-mannosyltransferase: MGG_10494.
  GDP-D-mannose + G00003 <=> GDP + G00004 (R05973, EC 2.4.1.132). Catalysed by alpha-1,3/alpha-1,6-mannosyltransferase: MGG_02384.
  G00005 + GDP-D-mannose <=> G10526 + GDP (R06127, EC 2.4.1.131). Catalysed by alpha-1,2-mannosyltransferase: MGG_03883.
  G10526 + GDP-D-mannose <=> G00006 + GDP (R06128, EC 2.4.1.131). Catalysed by alpha-1,2-mannosyltransferase: MGG_03883.
  GDP-D-mannose + G00004 <=> GDP + G00005 (R06238, EC 2.4.1.257). Catalysed by alpha-1,3/alpha-1,6-mannosyltransferase: MGG_02384.
  Dolichyl phosphate D-mannose + G00006 <=> Dolichyl phosphate + G10595 (R06258, EC 2.4.1.258). Catalysed by alpha-1,3-mannosyltransferase: MGG_08010.
  Dolichyl phosphate D-mannose + G10596 <=> Dolichyl phosphate + G10597 (R06260, EC 2.4.1.260). Catalysed by alpha-1,6-mannosyltransferase: MGG_09909.
  Dolichyl phosphate D-mannose + G10597 <=> Dolichyl phosphate + G00007 (R06261, EC 2.4.1.261). Catalysed by alpha-1,2-mannosyltransferase: MGG_14835.

[Interactions and regulation (reference wiring, genes placed by orthology)]
  MGG_11408 [MAN1B] is linked to MGG_00084 [MAN1A_C] group (MGG_00084 [MAN1A_C], MGG_11475 [MAN1A_C], MGG_07666 [MAN1A_C], MGG_00994 [MAN1A_C], MGG_11599 [MAN1A_C], MGG_15668 [MAN1A_C], MGG_16202 [MAN1A_C]) (relation type not given).

[Other genes on the map]
  MGG_00171: mannan polymerase complexes MNN9 subunit [K05529; EC 2.4.1.232]
  MGG_00164: galactosyltransferase [K05531; EC 2.4.1.-]
  MGG_15865: hypothetical protein [K05532; EC 2.4.1.-]
  MGG_12335: mannan polymerase II complex ANP1 subunit [K05533; EC 2.4.1.-]
  MGG_02268: hypothetical protein [K05535; EC 2.4.1.-]
  MGG_07729: hypothetical protein [K05535; EC 2.4.1.-]
  MGG_05797: hypothetical protein [K05535; EC 2.4.1.-]
  MGG_09922: beta-hexosaminidase subunit beta [K12373; EC 3.2.1.52]
  MGG_12291: hypothetical protein [K12373; EC 3.2.1.52]
  MGG_13429: glycoside hydrolase [K12373; EC 3.2.1.52]

Name of this pathway: Various types of N-glycan biosynthesis - Pyricularia oryzae
KEGG pathway mgr00513
Class: Metabolism > Glycan biosynthesis and metabolism

[Modules complete in this genome]
  N-glycosylation by oligosaccharyltransferase (M00072)
